Wnt signaling pathway - Trachymyrmex cornetzi
KEGG pathway tcz04310
Organism: Trachymyrmex cornetzi (Eukaryotes > Animals > Insects > Hymenoptera)
Projected from a reference pathway through KEGG orthologs, so not all of it need apply to this organism.
Only part of this genome's gene assignments is listed here.
Class: Environmental Information Processing > Signal transduction

Interactions and regulation (reference wiring, genes placed by orthology):
por activates Wnt10 group (Wnt10, wg, 108765693 [WNT4], 108770151 [WNT5], 108769579 [WNT6], 108765059 [WNT7], 108762163 [WNT11]).
Wnt10 group activates fz2 group (fz2, fz, 108761922 [FZD4], 108767793 [FZD9_10]) and arr.
arr binds fz2 group.
fz2 group acts indirectly on dsh.
dsh inhibits 108770436 [GSK3B].
dsh binds CkIIbeta.
108770436 [GSK3B] binds 108765143 [FRAT2].
108770436 [GSK3B] inhibits arm by phosphorylation.
108765143 [FRAT2] binds dsh.
arm activates 108763079 [TCF7L2].
108763079 [TCF7L2] induces expression of Jra and CycD.
Notum inhibits Wnt10 group.
Pka-C1 binds Psn.
Pka-C1 inhibits 108770436 [GSK3B].
Pka-C1 phosphorylates arm.
Psn activates arm.
108761233 [CSNK1A] binds Axn and arm.
Axn binds dsh, 108770436 [GSK3B], 108761016 [APC] and arm.
108761016 [APC] binds arm and dsh.
108765305 [MAP3K7] phosphorylates nmo.
nmo inhibits 108763079 [TCF7L2] by phosphorylation.
pont binds 108763079 [TCF7L2] and arm.
Med activates 108763079 [TCF7L2].
108770101 [EP300] binds 108763079 [TCF7L2].
shf inhibits Wnt10 group.
108770705 [BAMBI] activates arr and fz2 group by binding.
108770705 [BAMBI] activates dsh.
108757423 [APCDD1] inhibits Wnt10 group and arr.
nkd activates dsh.
nkd inhibits dsh.
dsh binds Vang and 108762219 [PRICKLE].
108762219 [PRICKLE] binds Vang.
108761016 [APC] binds SkpA.
SkpA binds 108769062 [TBL1].
108769062 [TBL1] binds 108761016 [APC].
108769062 [TBL1] ubiquitinates arm.
108759746 [SIAH1] binds 108769695 [CACYBP] and arm.
108769695 [CACYBP] binds SkpA.
slmb ubiquitinates arm.
slmb binds SkpA.
SkpA binds Cul1.
Cul1 binds Roc1a.
CtBP inhibits 108763079 [TCF7L2].
p120ctn inhibits 108763079 [TCF7L2].
Rho1 acts indirectly on bsk.
Rho1 dissociates from DAAM.
DAAM binds dsh.
108762163 [WNT11] activates fz2 group.
fz2 group binds dlp.
108770151 [WNT5] activates fz2 group.

Genes:
por (108763350): O-palmitoleoyl transferase [K00181; EC 2.3.1.250]
108765693: wingless-type MMTV integration site family, member 4 [K00408]
108770151: wingless-type MMTV integration site family, member 5 [K00444]
108769579: wingless-type MMTV integration site family, member 6 [K00445]
108765059: wingless-type MMTV integration site family, member 7 [K00572]
Wnt10 (108769577): wingless-type MMTV integration site family, member 10 [K01357]
108762163: wingless-type MMTV integration site family, member 11 [K01384]
shf (108759915): WNT inhibitory factor 1 [K01691]
108761016: adenomatosis polyposis coli protein [K02085]
arm (108764202): catenin beta 1 [K02105]
Axn (108757813): axin 1 [K02157]
dally (108764238): dally [K02306]
dsh (108767053): segment polarity protein dishevelled [K02353]
108761922: frizzled 4 [K02354]
fz2 (108760964): frizzled 5/8 [K02375]
fz (108762276): frizzled 1/7 [K02432]
Pkc53E (108761130): classical protein kinase C alpha type [K02677; EC 2.7.11.13]
108767793: frizzled 9/10 [K02842]
arr (108763629): low density lipoprotein receptor-related protein 5/6 [K03068]
108770436: glycogen synthase kinase 3 beta [K03083; EC 2.7.11.26]
SkpA (108762938): S-phase kinase-associated protein 1 [K03094]
108765143: frequently rearranged in advanced T-cell lymphomas 2 [K03096]
CkIIbeta (108766173): casein kinase II subunit beta [K03115]
wg (108769581): wingless-type MMTV integration site family, member 1 [K03209]
nkd (108761242): naked cuticle [K03213]
Cul1 (108768025): cullin 1 [K03347]
slmb (108765782): F-box and WD-40 domain protein 1/11 [K03362]
Roc1a (108762018): E3 ubiquitin-protein ligase RBX1 [K03868; EC 2.3.2.32]
Pka-C1 (108770473): cAMP-dependent protein kinase catalytic subunit [K04345; EC 2.7.11.11]
108768445: serine/threonine-protein phosphatase 2B catalytic subunit [K04348; EC 3.1.3.16]
108765305: mitogen-activated protein kinase kinase kinase 7 [K04427; EC 2.7.11.25]
bsk (108764503): mitogen-activated protein kinase 8/9/10 (c-Jun N-terminal kinase) [K04440; EC 2.7.11.24]
Jra (108761478): transcription factor AP-1 [K04448]
nmo (108759858): nemo like kinase [K04468; EC 2.7.11.24]
108763079: transcription factor 7-like 2 [K04491]
CtBP (108760797): C-terminal binding protein [K04496; EC 1.1.1.428]
108770101: E1A/CREB-binding protein [K04498; EC 2.3.1.48]
pont (108767617): RuvB-like protein 1 [K04499; EC 5.6.2.4]
Med (108763148): mothers against decapentaplegic homolog 4 [K04501]
Psn (108769084): presenilin 1 [K04505; EC 3.4.23.-]
108759746: E3 ubiquitin-protein ligase SIAH1 [K04506; EC 2.3.2.27]
108769695: calcyclin binding protein [K04507]
108769062: transducin (beta)-like 1 [K04508]
Vang (108765013): vang-like [K04510]
108762219: prickle [K04511]
DAAM (108765721): dishevelled associated activator of morphogenesis [K04512]
Rho1 (108758056): Ras homolog gene family, member A [K04513]
CaMKII (108769707): calcium/calmodulin-dependent protein kinase (CaM kinase) II [K04515; EC 2.7.11.17]
stan (108764604): cadherin EGF LAG seven-pass G-type receptor 1 [K04600]
108769626: serine/threonine-protein phosphatase 2B regulatory subunit [K06268]
dlp (108769908): glypican 4 [K08110]
rk (108767818): leucine-rich repeat-containing G protein-coupled receptor 6 [K08399]
108761233: casein kinase 1, alpha [K08957; EC 2.7.11.1]
CycD (108759955): G1/S-specific cyclin-D2 [K10151]
108770705: BMP and activin membrane-bound inhibitor [K10162]
Notum (108764149): O-palmitoleoyl-L-serine hydrolase [K19882; EC 3.1.1.98]
dgo (108769868): ankyrin repeat domain-containing protein 6 [K21435]
p120ctn (108767158): catenin delta-2 [K23491]
Smox (108763349): mothers against decapentaplegic homolog 3 [K23605]
108757423: protein APCDD1 [K25812]
108762208: colorectal mutant cancer protein [K26734]
